A6KHF6
Organism: Rattus norvegicus (translated from human by orthology)
Identifier: A6KHF6

Regulation collected from pathway and interaction resources:
Sirt3 activates A6KHF6 [ACSN, HINT, Wang; PMID 16788062, 16790548, 19535340, 23840057, 24211137, 29184120, 29198988]
Myc (Myc proto-oncogene protein) inhibits A6KHF6 [SPIKE; PMID 17093053]
Foxp3 regulates transcription of A6KHF6 [HTRIdb; PMID 20554955]
Binding partners, no direction known: Vac14 [HuRI, IntAct; PMID 25416956, 32296183]